EMBL GEMs Tissierella creatinophila DSM 6911: Citric Acid Cycle
Organism: Tissierella creatinophila DSM 6911
8 reactions and 5 genes.
The model file names no subsystems; reactions are grouped by the subsystem or pathway that their identifiers have in BiGG, VMH, KEGG or MetaCyc, so a group may be only a fragment of its pathway.

- CoA + S Succinyldihydrolipoamide -> Succinyl-CoA + Dihydrolipoamide in the cytosol. Oxoglutarate dehydrogenase (dihydrolipoamide S-succinyltransferase) (EC 2.3.1.61), no gene assigned.
- ATP + CoA + Succinate <-> ADP + Phosphate + Succinyl-CoA in the cytosol. Succinyl-CoA synthetase (ADP-forming) (EC 6.2.1.5), no gene assigned.
- Fumarate + H2O <-> L-Malate in the cytosol. Fumarase (EC 4.2.1.2), encoded by WP_075725940.1 and WP_075725942.1.
- L-Malate + NAD+ <-> H+ + NADH + Oxaloacetate in the cytosol. Malate dehydrogenase (EC 1.1.1.37), encoded by WP_075724702.1.
- Acetyl-CoA + H2O + Oxaloacetate -> Citrate + CoA + H+ in the cytosol. Citrate synthase (EC 2.3.3.3), encoded by WP_075726094.1.
- Citrate <-> Isocitrate in the cytosol. Aconitase (EC 4.2.1.3), encoded by WP_075726090.1.
- Cis-Aconitate + H2O <-> Isocitrate in the cytosol. Aconitase (half-reaction B, Isocitrate hydro-lyase) (EC 4.2.1.3), encoded by WP_075726090.1.
- Citrate <-> Cis-Aconitate + H2O in the cytosol. Aconitase (half-reaction A, Citrate hydro-lyase) (EC 4.2.1.3), encoded by WP_075726090.1.

Genes: WP_075726090.1, WP_075726094.1, WP_075725940.1, WP_075725942.1, WP_075724702.1